Phosphatidylethanolamine biosynthesis in Pseudocohnilembus persalinus

Class: Phospholipid metabolism. Proteins placed by automatic annotation (unreviewed entries).

Other members. Genes: PPERSA_03316 (A0A0V0Q8J4), PPERSA_03878 (A0A0V0Q9K2), PPERSA_08675 (A0A0V0R8Z6)
